P4HB
Organism: Homo sapiens

Predicted complexes listed under this subunit:
- CALU, P4HB [hu.MAP]
- P4HB, TRIM4 [hu.MAP2]
- CALU, P4HB, CALR [hu.MAP]
- P4HA2, CALU, P4HB [hu.MAP]
- P4HA2, P4HB, P4HA1 [hu.MAP]
- P4HA2, P4HB, CALR [hu.MAP2]
- P4HB, HSP90B1, CALR [hu.MAP]
- ZNF292, P4HB, GDF3 [hu.MAP3]
- ZNF292, P4HB, PGLYRP3, B3GNT5 [hu.MAP3]
- P4HB, CALR, LTK, PDIA3, PRDX4, PDIA6 [Compleat, NetworkBlast]
- P4HB, PRKCSH, HSP90B1, CALR, CANX, KRT17, GANAB [Havugimana2012]
- P4HB, PTPRB, NFKBIA, ARRB2, ARRB1, CDAN1 [Compleat, NetworkBlast]
- P4HB, MBL2, CALR, CANX, PDIA3, ADAM17, P4HA3 [Compleat, NetworkBlast]
- P4HA2, CPSF4, P4HB, P4HA1, CSTF2, CSTF1, CPSF1, CSTF3, FIP1L1, WDR33, CPSF2, CPSF3 [hu.MAP3]
- P4HA2, CPSF4, P4HB, P4HA1, CSTF2, CSTF1, CPSF1, CSTF3, FIP1L1, SYMPK, CPEB1, WDR33, CSTF2T, CPSF2, CPSF3 [hu.MAP3]
- CPSF4L, P4HA2, CPSF4, P4HB, P4HA1, CSTF2, CSTF1, CPSF1, CSTF3, FIP1L1, SYMPK, CPEB1, WDR33, CSTF2T, CPSF2, CPSF3 [hu.MAP3]